EMBL GEMs Aeribacillus pallidus 8m3: Reactions with no subsystem
Organism: Aeribacillus pallidus 8m3
19 reactions and 17 genes.

reaction | equation | compartment | EC | gene rule | PMID
Alcohol dehydrogenase (propanol) | Nicotinamide adenine dinucleotide + 1-Propanol ⇌ H+ + Nicotinamide adenine dinucleotide - reduced + Propanal | cytosol | 1.1.1.202 | WP_063387229.1 or WP_063387621.1 | -
Alcohol dehydrogenase (butanol) NADP depnedent | Nicotinamide adenine dinucleotide phosphate + Butanol → Butanal + H+ + Nicotinamide adenine dinucleotide phosphate - reduced | cytosol | 1.1.1, 1.1.1.-, 1.1.1.1 | WP_063387825.1 | -
3 hydroxyacyl CoA dehydratase  3 hydroxydodecanoyl CoA | (S)-3-Hydroxydodecanoyl-CoA ⇌ H2O + Trans Dodec 2 enoyl CoA | cytosol | - | WP_063389474.1 | -
Glutathione peroxidase | Oxidized glutathione + 2 H2O ⇌ 2 Reduced glutathione + Hydrogen peroxide | extracellular space | - | WP_063389670.1 | -
3 hydroxyacyl CoA dehydrogenase  acetoacetyl CoA | Acetoacetyl-CoA + H+ + Nicotinamide adenine dinucleotide - reduced ⇌ Nicotinamide adenine dinucleotide + S 3 Hydroxybutyryl CoA | cytosol | - | WP_063389218.1 or WP_082830241.1 | -
3 hydroxyacyl CoA dehydratase  3 hydroxybutanoyl CoA | S 3 Hydroxybutyryl CoA ⇌ Crotonoyl-CoA + H2O | cytosol | - | WP_063389474.1 | -
Hydroxymethylglutaryl CoA synthase (ir) | Acetoacetyl-CoA + Acetyl-CoA + H2O → Coenzyme A + H+ + Hydroxymethylglutaryl CoA | cytosol | 2.3.3.10 | - | -
IMP cyclohydrolase | 5-Formamido-1-(5-phospho-D-ribosyl)imidazole-4-carboxamide → H2O + IMP | cytosol | 3.5.4.10 | WP_063388820.1 | -
Methylmalonate semialdehyde dehydrogenase | Coenzyme A + Nicotinamide adenine dinucleotide + 2R 2 Methyl 3 oxopropanoate → CO2 + Nicotinamide adenine dinucleotide - reduced + Propanoyl-CoA | cytosol | - | WP_063387635.1 | -
Nicotinate phosphoribosyltransferase | Nicotinate D-ribonucleotide + Diphosphate ⇌ H+ + Nicotinate + 5-Phospho-alpha-D-ribose 1-diphosphate | cytosol | - | WP_063389074.1 | -
OP4ENH3 | H2O + 2-Oxopent-4-enoate → 4-Hydroxy-2-oxopentanoate | cytosol | 4.2.1.80 | WP_063388381.1 | -
HOPNTAL3 | 4-Hydroxy-2-oxopentanoate → Acetaldehyde + Pyruvate | cytosol | 4.1.3.39 | WP_063388383.1 | -
Phosphoglycerate kinase | 3-Phospho-D-glyceroyl phosphate + ADP ⇌ 3-Phospho-D-glycerate + ATP | cytosol | - | WP_063386959.1 | -
Phosphoglycerate mutase | 3-Phospho-D-glycerate ⇌ D-Glycerate 2-phosphate | cytosol | 5.4.2.12 | WP_063386957.1 | -
SCYSSL | 2 Reduced glutathione + S-Sulfo-L-cysteine ⇌ L-Cysteine + Oxidized glutathione + H+ + Sulfite | cytosol | - | - | -
O succinylhomoserine lyase  L cysteine | L-Cysteine + O-Succinyl-L-homoserine → H+ + Succinate + L Cystathionine | cytosol | - | WP_063387527.1 | -
Cystathionine g lyase | H2O + L Cystathionine → 2-Oxobutanoate + L-Cysteine + Ammonium | cytosol | - | WP_063386280.1 | -
Biomass reaction | 0.000215957 10-Formyltetrahydrofolate + 0.497466 L-Alanine + 0.000215957 S-Adenosyl-L-methionine + 0.286451 L-Arginine + 0.233442 L-Asparagine + 0.233442 L-Aspartate + 52.4155 ATP + 0.00504062 Calcium + 0.00504062 Chloride + 0.000557809 Coenzyme A + 9.68419e-05 Co2+ + 0.129292 CTP + 0.000686609 Cu2+ + 0.0886878 L-Cysteine + 0.0253397 DATP + 0.0261638 DCTP + 0.0261638 DGTP + 0.0253397 DTTP + 0.000215957 Flavin adenine dinucleotide oxidized + 0.00650293 Fe2+ + 0.00756142 Fe3+ + 0.254849 L-Glutamine + 0.254849 L-Glutamate + 0.59329 Glycine + 0.208303 GTP + 47.0666 H2O + 0.0917461 L-Histidine + 0.281354 L-Isoleucine + 0.189029 Potassium + 0.436303 L-Leucine + 0.332324 L-Lysine + 0.148832 L-Methionine + 0.00840103 Magnesium + 0.000215957 5,10-Methylenetetrahydrofolate + 0.000669178 Mn2+ + 9.68419e-05 Menaquinol 8 + 0.00177318 Nicotinamide adenine dinucleotide + 0.000432883 Nicotinamide adenine dinucleotide phosphate + 0.179414 L-Phenylalanine + 0.214074 L-Proline + 0.000215957 Pyridoxal 5'-phosphate + 0.000215957 Riboflavin + 0.208977 L-Serine + 0.004201 Sulfate + 0.000215957 5,6,7,8-Tetrahydrofolate + 0.000215957 Thiamine diphosphate + 0.245675 L-Threonine + 0.0550478 L-Tryptophan + 0.133541 L-Tyrosine + 0.0968419 Undecaprenyl-diphospho-N-acetylmuramoyl-(N-acetylglucosamine)-L-ala-D-glu-meso-2,6-diaminopimeloyl-D-ala-D-ala + 0.139553 UTP + 0.409798 L-Valine + 0.000330231 Zinc → 52.2462 ADP + 52.2462 H+ + 52.242 Phosphate + 0.749462 Diphosphate | cytosol | - | - | -
Cystathionine b lyase | H2O + L Cystathionine → L-Homocysteine + Ammonium + Pyruvate | cytosol | - | WP_063387528.1 | -